Protein processing in endoplasmic reticulum - Metabacillus litoralis
KEGG pathway mlit04141
Organism: Metabacillus litoralis (Prokaryotes > Bacteria > Bacilli > Metabacillus)
Derived from the reference map by orthology, which does not show that the pathway is active here.
Class: Genetic Information Processing > Folding, sorting and degradation

The endoplasmic reticulum (ER) is a subcellular organelle where proteins are folded with the help of lumenal chaperones. Newly synthesized peptides enter the ER via the sec61 pore and are glycosylated. Correctly folded proteins are packaged into transport vesicles that shuttle them to the Golgi complex. Misfolded proteins are retained within the ER lumen in complex with molecular chaperones. Proteins that are terminally misfolded bind to BiP and are directed toward degradation through the proteasome in a process called ER-associated degradation (ERAD). Accumulation of misfolded proteins in the ER causes ER stress and activates a signaling pathway called the unfolded protein response (UPR). In certain severe situations, however, the protective mechanisms activated by the UPR are not sufficient to restore normal ER function and cells die by apoptosis.

[Genes]
- htpG (KDJ21_010700): molecular chaperone HtpG [K04079]
- KDJ21_002030: Hsp20/alpha crystallin family protein [K13993]
- KDJ21_016530: Hsp20/alpha crystallin family protein [K13993]
